Gluconeogenesis in Bison bison bison

Class: Carbohydrate biosynthesis. Proteins placed by automatic annotation (unreviewed entries).

Member: phosphoenolpyruvate carboxykinase (GTP) (EC 4.1.1.32). Genes: PCK2 (A0A6P3GRY2), PCK1 (A0A6P3HD34)
  oxaloacetate + GTP = phosphoenolpyruvate + GDP + CO2 [RHEA:10388]
  L-seryl-[protein] + GTP = O-phospho-L-seryl-[protein] + GDP + H(+) [RHEA:64020]
Member: fructose-bisphosphatase (EC 3.1.3.11). Genes: FBP2 (A0A6P3H5B6), FBP1 (A0A6P3H728)
  beta-D-fructose 1,6-bisphosphate + H2O = beta-D-fructose 6-phosphate + phosphate [RHEA:11064]
Member: glucose-6-phosphatase (EC 3.1.3.9). Genes: G6PC (A0A6P3HEY3), G6PC2 (A0A6P3J0R6)
  D-glucose 6-phosphate + H2O = D-glucose + phosphate [RHEA:16689]
Member: triose-phosphate isomerase (EC 5.3.1.1); methylglyoxal synthase (EC 4.2.3.3). Genes: TPI1 (A0A6P3HXI4)
  D-glyceraldehyde 3-phosphate = dihydroxyacetone phosphate [RHEA:18585]
  dihydroxyacetone phosphate = methylglyoxal + phosphate [RHEA:17937]
Member: pyruvate carboxylase (EC 6.4.1.1). Genes: PC (A0A6P3H9N6)
  hydrogencarbonate + pyruvate + ATP = oxaloacetate + ADP + phosphate + H(+) [RHEA:20844]
Other members. Genes: G6PC3 (A0A6P3GVS6)
